XMP biosynthesis via de novo pathway in Methylomagnum ishizawai

Class: Purine metabolism. Proteins placed by automatic annotation (unreviewed entries).

Sub-pathway: XMP from IMP
Step 1 of 1: IMP dehydrogenase (EC 1.1.1.205). Genes: guaB (SAMN02949497_4006, A0A1Y6D2I9)
  IMP + NAD(+) + H2O = XMP + NADH + H(+) [RHEA:11708]
